Pathway: Drug metabolism - other enzymes - Chitinophaga caseinilytica KACC 19118
KEGG pathway cnca00983
Organism: Chitinophaga caseinilytica KACC 19118
Projected from a reference pathway through KEGG orthologs, so not all of it need apply to this organism.
Only part of this genome's gene assignments is listed here.
Class: Metabolism > Xenobiotics biodegradation and metabolism

## Reactions
  6-Methylmercaptopurine => 6-Methylthiopurine 5'-monophosphate ribonucleotide. 6-Methylmercaptopurine + 5-Phospho-alpha-D-ribose 1-diphosphate <=> 6-Methylthiopurine 5'-monophosphate ribonucleotide + Diphosphate (R08238, EC 2.4.2.8). Catalysed by hypoxanthine phosphoribosyltransferase: hpt (WJU22_27170).
  Mercaptopurine (INN) => 6-Thioinosine-5'-monophosphate. 6-Mercaptopurine + 5-Phospho-alpha-D-ribose 1-diphosphate <=> 6-Thioinosine-5'-monophosphate + Diphosphate (R08237, EC 2.4.2.8). Catalysed by hypoxanthine phosphoribosyltransferase: hpt.
  6-Thioxanthine 5'-monophosphate => 6-Thioguanosine monophosphate. 6-Thioxanthine 5'-monophosphate + ATP + L-Glutamine + H2O <=> 6-Thioguanosine monophosphate + AMP + Diphosphate + L-Glutamate (R08244, EC 6.3.5.2). Catalysed by GMP synthase (glutamine-hydrolysing): guaA (WJU22_09480).
  Tioguanine (INN) => 6-Thioguanosine monophosphate. Thioguanine + 5-Phospho-alpha-D-ribose 1-diphosphate <=> 6-Thioguanosine monophosphate + Diphosphate (R08245, EC 2.4.2.8). Catalysed by hypoxanthine phosphoribosyltransferase: hpt.
  Isoniazid (JP19/USP/INN) => Isonicotinoyl radical. Isoniazid + Hydrogen peroxide <=> Isonicotinoyl radical + Diimine + 2 H2O (R11906, EC 1.11.1.21). Catalysed by catalase-peroxidase: katG (WJU22_18655).
